A KEGG organism pathway
Organism: Shouchella clausii (Prokaryotes > Bacteria > Bacilli > Shouchella)
The steps and any description are KEGG's general ones. This genome's genes are matched to them by orthology.

Reactions:
3-[(3aS,4S,5R,7aS)-5-Hydroxy-7a-methyl-1-oxooctahydro-1H-inden-4-yl]-3-oxopropanoyl-CoA => Acetyl-CoA + (3aS,4S,5R,7aS)-5-Hydroxy-7a-methyl-1-oxooctahydro-1H-indene-4-carboxyl-CoA. 3-[(3aS,4S,5R,7aS)-5-Hydroxy-7a-methyl-1-oxooctahydro-1H-inden-4-yl]-3-oxopropanoyl-CoA + CoA <=> (3aS,4S,5R,7aS)-5-Hydroxy-7a-methyl-1-oxooctahydro-1H-indene-4-carboxyl-CoA + Acetyl-CoA (R13479, EC 2.3.1.16). Catalysed by acetyl-CoA acyltransferase: ABC2989.
9-Carboxy-6-methyl-3,7-dioxononanoyl-CoA => Acetyl-CoA + 7-Carboxy-4-methyl-5-oxoheptanoyl-CoA. 9-Carboxy-6-methyl-3,7-dioxononanoyl-CoA + CoA <=> 7-Carboxy-4-methyl-5-oxoheptanoyl-CoA + Acetyl-CoA (R13483, EC 2.3.1.16). Catalysed by acetyl-CoA acyltransferase: ABC2989.
3,24-Dioxocholest-4-en-26-oyl-CoA => Propanoyl-CoA + 3-Oxochol-4-en-24-oyl-CoA. 3,24-Dioxocholest-4-en-26-oyl-CoA + CoA <=> 3-Oxochol-4-en-24-oyl-CoA + Propanoyl-CoA (R13467, EC 2.3.1.16). Catalysed by acetyl-CoA acyltransferase: ABC2989.
3,22-Dioxochol-4-en-24-oyl-CoA => Acetyl-CoA + 3-Oxopregnene-20-carboxyl-CoA. 3,22-Dioxochol-4-en-24-oyl-CoA + CoA <=> 3-Oxopregnene-20-carboxyl-CoA + Acetyl-CoA (R13471, EC 2.3.1.16). Catalysed by acetyl-CoA acyltransferase: ABC2989.

This pathway is Steroid degradation - Shouchella clausii.
KEGG pathway bcl00984
Class: Metabolism > Xenobiotics biodegradation and metabolism
